Isopentenyl diphosphate biosynthesis via mevalonate pathway in Levilactobacillus suantsaiihabitans

Class: Isoprenoid biosynthesis. Proteins placed by automatic annotation (unreviewed entries).

Other members. Genes: mvk (EGT51_10580, A0A4Z0J645), EGT51_10570 (A0A4Z0J994)
